Malonyl-CoA biosynthesis in Clostridium colicanis DSM 13634

Class: Lipid metabolism. Proteins placed by automatic annotation (unreviewed entries).

Sub-pathway: malonyl-CoA from acetyl-CoA
Step 1 of 1: biotin carboxylase (EC 6.3.4.14). Genes: cfiB_2 (CLCOL_17460, A0A151AM78), accC (CLCOL_14010, A0A151AMW5)
  N(6)-biotinyl-L-lysyl-[protein] + hydrogencarbonate + ATP = N(6)-carboxybiotinyl-L-lysyl-[protein] + ADP + phosphate + H(+) [RHEA:13501]
Step 1 of 1: acetyl-CoA carboxytransferase (EC 2.1.3.15). Genes: accA (CLCOL_17440, A0A151AM81), accD (CLCOL_17450, A0A151AMA5)
  N(6)-carboxybiotinyl-L-lysyl-[protein] + acetyl-CoA = N(6)-biotinyl-L-lysyl-[protein] + malonyl-CoA [RHEA:54728]
